Membrane Lipid Metabolism in Micromonospora krabiensis DSM 45344
Subsystem of EMBL GEMs Micromonospora krabiensis DSM 45344, a genome-scale metabolic model of Micromonospora krabiensis DSM 45344. It holds 51 reactions and 18 genes.
The model file names no subsystems; reactions are grouped by the subsystem or pathway that their identifiers have in BiGG, VMH, KEGG or MetaCyc, so a group may be only a fragment of its pathway.

1. Acyl-CoA dehydrogenase (butanoyl-CoA), EC 1.3.99.3
   Butanoyl-CoA + FAD <=> Crotonoyl-CoA + FADH2  (cytosol)
   Genes: WP_091588716.1 or WP_091588899.1 or WP_091592040.1 or WP_091593641.1

2. 3-hydroxyacyl-CoA dehydratase (3-hydroxybutanoyl-CoA), EC 4.2.1.55
   (S)-3-Hydroxybutanoyl-CoA <=> Crotonoyl-CoA + H2O  (cytosol)
   Genes: WP_091590628.1 or WP_091591287.1 or WP_091593444.1 or WP_091594453.1

3. Acyl-CoA dehydrogenase (hexanoyl-CoA), EC 1.3.99.3
   FAD + Hexanoyl-CoA (n-C6:0CoA) <=> FADH2 + Trans-Hex-2-enoyl-CoA  (cytosol)
   Genes: WP_091588716.1 or WP_091588899.1 or WP_091592040.1 or WP_091593641.1

4. 3-hydroxyacyl-CoA dehydratase (3-hydroxyhexanoyl-CoA), EC 4.2.1.74
   (S)-3-Hydroxyhexanoyl-CoA <=> H2O + Trans-Hex-2-enoyl-CoA  (cytosol)
   Genes: WP_091590628.1 or WP_091591287.1 or WP_091593444.1 or WP_091593497.1 or WP_091594453.1

5. Acyl-CoA dehydrogenase (octanoyl-CoA), EC 1.3.99.3
   FAD + Octanoyl-CoA (n-C8:0CoA) <=> FADH2 + Trans-Oct-2-enoyl-CoA  (cytosol)
   Genes: WP_091588716.1 or WP_091592040.1 or WP_091593641.1

6. 3-hydroxyacyl-CoA dehydratase (3-hydroxyoctanoyl-CoA), EC 4.2.1.74
   (S)-3-Hydroxyoctanoyl-CoA <=> H2O + Trans-Oct-2-enoyl-CoA  (cytosol)
   Genes: WP_091590628.1 or WP_091591287.1 or WP_091593444.1 or WP_091593497.1 or WP_091594453.1

7. Acyl-CoA dehydrogenase (dodecanoyl-CoA), EC 1.3.99.3
   Dodecanoyl-CoA (n-C12:0CoA) + FAD => Trans-Dodec-2-enoyl-CoA + FADH2  (cytosol)
   Genes: WP_091588716.1 or WP_091592040.1 or WP_091593641.1

8. 3-hydroxyacyl-CoA dehydratase (3-hydroxydodecanoyl-CoA), EC 4.2.1.74
   (S)-3-Hydroxydodecanoyl-CoA <=> Trans-Dodec-2-enoyl-CoA + H2O  (cytosol)
   Genes: WP_091590628.1 or WP_091591287.1 or WP_091593444.1 or WP_091594453.1

9. Acyl-CoA dehydrogenase (tetradecanoyl-CoA), EC 1.3.99.3
   FAD + Tetradecanoyl-CoA (n-C14:0CoA) <=> FADH2 + Trans-Tetradec-2-enoyl-CoA  (cytosol)
   Genes: WP_091588716.1 or WP_091592040.1 or WP_091593641.1

10. 3-cis-2-trans-enoyl-CoA isomerase, EC 5.3.3.8
   Tetradecenoyl-CoA (n-C14:1CoA) <=> Trans-Tetradec-2-enoyl-CoA  (cytosol)
   Genes: WP_091591287.1 or WP_091593444.1 or WP_091594453.1

11. 3-hydroxyacyl-CoA dehydratase (3-hydroxytetradecanoyl-CoA), EC 4.2.1.74
   (S)-3-Hydroxytetradecanoyl-CoA <=> H2O + Trans-Tetradec-2-enoyl-CoA  (cytosol)
   Genes: WP_091590628.1 or WP_091591287.1 or WP_091593444.1 or WP_091593497.1 or WP_091594453.1

12. Acyl-CoA dehydrogenase (octadecanoyl-CoA)
   FAD + Stearoyl-CoA (n-C18:0CoA) <=> FADH2 + Trans-Octadec-2-enoyl-CoA  (cytosol)
   Genes: WP_091588716.1 or WP_091592040.1 or WP_091593641.1

13. 3-cis-2-trans-enoyl-CoA isomerase, EC 5.3.3.8
   Octadecenoyl-CoA (n-C18:1CoA) <=> Trans-Octadec-2-enoyl-CoA  (cytosol)
   Genes: WP_091591287.1 or WP_091593444.1 or WP_091594453.1

14. 3-hydroxyacyl-CoA dehydratase (3-hydroxyoctadecanoyl-CoA), EC 4.2.1.134
   (S)-3-Hydroxyoctadecanoyl-CoA <=> H2O + Trans-Octadec-2-enoyl-CoA  (cytosol)
   Genes: WP_091590628.1 or WP_091591287.1 or WP_091593444.1 or WP_091594453.1

15. 3-cis-2-trans-enoyl-CoA isomerase, EC 5.3.3.8
   Hexadecenoyl-CoA (n-C16:1CoA) <=> Trans-Hexadec-2-enoyl-CoA  (cytosol)
   Genes: WP_091591287.1 or WP_091593444.1 or WP_091594453.1

16. Acyl-CoA dehydrogenase (hexadecanoyl-CoA), EC 1.3.99.3
   FAD + Palmitoyl-CoA (n-C16:0CoA) <=> FADH2 + Trans-Hexadec-2-enoyl-CoA  (cytosol)
   Genes: WP_091588716.1 or WP_091592040.1 or WP_091593641.1

17. 3-hydroxyacyl-CoA dehydratase (3-hydroxyhexadecanoyl-CoA), EC 4.2.1.74
   (S)-3-Hydroxyhexadecanoyl-CoA <=> H2O + Trans-Hexadec-2-enoyl-CoA  (cytosol)
   Genes: WP_091590628.1 or WP_091591287.1 or WP_091593444.1 or WP_091593497.1 or WP_091594453.1

18. Acetyl-CoA C-acetyltransferase, EC 2.3.1.9
   2 Acetyl-CoA <=> Acetoacetyl-CoA + CoA  (cytosol)
   Genes: WP_091590951.1 or WP_091592233.1 or WP_091593531.1 or WP_091594009.1 or WP_091595597.1

19. 3-hydroxyacyl-CoA dehydrogenase (acetoacetyl-CoA), EC 1.1.1.35
   Acetoacetyl-CoA + H+ + NADH <=> (S)-3-Hydroxybutanoyl-CoA + NAD+  (cytosol)
   Genes: WP_091590628.1 or WP_091595558.1

20. 3-hydroxyacyl-CoA dehydrogenase (acetoacetyl-CoA), EC 1.1.1.35
   (S)-3-Hydroxybutanoyl-CoA + NAD+ => Acetoacetyl-CoA + H+ + NADH  (cytosol)
   Genes: WP_091590628.1

21. 3-ketoacyl-CoA thiolase, EC 2.3.1.9
   Acetoacetyl-CoA + CoA => 2 Acetyl-CoA  (cytosol)
   Genes: WP_091592233.1 or WP_091593531.1 or WP_091594009.1

22. Acetyl-CoA C-acyltransferase (butanoyl-CoA) (r), EC 2.3.1.9
   Acetyl-CoA + Butanoyl-CoA <=> 3-Oxohexanoyl-CoA + CoA  (cytosol)
   Genes: WP_091593531.1 or WP_091594009.1

23. 3-hydroxyacyl-CoA dehydrogenase (3-oxohexanoyl-CoA), EC 1.1.1.35
   3-Oxohexanoyl-CoA + H+ + NADH <=> (S)-3-Hydroxyhexanoyl-CoA + NAD+  (cytosol)
   Genes: WP_091590628.1 or WP_091595558.1

24. 3-hydroxyacyl-CoA dehydrogenase (3-oxohexanoyl-CoA), EC 1.1.1.35
   (S)-3-Hydroxyhexanoyl-CoA + NAD+ => 3-Oxohexanoyl-CoA + H+ + NADH  (cytosol)
   Genes: WP_091590628.1

25. Acetyl-CoA C-acyltransferase (hexanoyl-CoA) (r), EC 2.3.1.9
   Acetyl-CoA + Hexanoyl-CoA (n-C6:0CoA) <=> 3-Oxooctanoyl-CoA + CoA  (cytosol)
   Genes: WP_091593531.1 or WP_091594009.1

26. 3-hydroxyacyl-CoA dehydrogenase (3-oxooctanoyl-CoA), EC 1.1.1.35
   3-Oxooctanoyl-CoA + H+ + NADH <=> (S)-3-Hydroxyoctanoyl-CoA + NAD+  (cytosol)
   Genes: WP_091590628.1 or WP_091595558.1

27. 3-hydroxyacyl-CoA dehydrogenase (3-oxooctanoyl-CoA), EC 1.1.1.35
   (S)-3-Hydroxyoctanoyl-CoA + NAD+ => 3-Oxooctanoyl-CoA + H+ + NADH  (cytosol)
   Genes: WP_091590628.1

28. Acetyl-CoA C-acyltransferase (octanoyl-CoA) (r), EC 2.3.1.9
   Acetyl-CoA + Octanoyl-CoA (n-C8:0CoA) <=> 3-Oxodecanoyl-CoA + CoA  (cytosol)
   Genes: WP_091593531.1 or WP_091594009.1

29. 3-hydroxyacyl-CoA dehydrogenase (3-oxodecanoyl-CoA), EC 1.1.1.35
   3-Oxodecanoyl-CoA + H+ + NADH <=> (S)-3-Hydroxydecanoyl-CoA + NAD+  (cytosol)
   Genes: WP_091590628.1 or WP_091595558.1

30. 3-hydroxyacyl-CoA dehydratase (3-hydroxydecanoyl-CoA), EC 4.2.1.74
   (S)-3-Hydroxydecanoyl-CoA <=> Trans-Dec-2-enoyl-CoA + H2O  (cytosol)
   Genes: WP_091590628.1 or WP_091591287.1 or WP_091593444.1 or WP_091593497.1 or WP_091594453.1

31. Acyl-CoA dehydrogenase (decanoyl-CoA), EC 1.3.99.3
   Decanoyl-CoA (n-C10:0CoA) + FAD <=> Trans-Dec-2-enoyl-CoA + FADH2  (cytosol)
   Genes: WP_091588716.1 or WP_091592040.1 or WP_091593641.1

32. 3-hydroxyacyl-CoA dehydrogenase (3-oxodecanoyl-CoA), EC 1.1.1.35
   (S)-3-Hydroxydecanoyl-CoA + NAD+ => 3-Oxodecanoyl-CoA + H+ + NADH  (cytosol)
   Genes: WP_091590628.1

33. Acetyl-CoA C-acyltransferase (dodecanoyl-CoA) (r), EC 2.3.1.9
   Acetyl-CoA + Dodecanoyl-CoA (n-C12:0CoA) <=> 3-Oxotetradecanoyl-CoA + CoA  (cytosol)
   Genes: WP_091593531.1 or WP_091594009.1

34. 3-hydroxyacyl-CoA dehydrogenase (3-oxotetradecanoyl-CoA), EC 1.1.1.35
   3-Oxotetradecanoyl-CoA + H+ + NADH <=> (S)-3-Hydroxytetradecanoyl-CoA + NAD+  (cytosol)
   Genes: WP_091590628.1 or WP_091595558.1

35. 3-hydroxyacyl-CoA dehydrogenase (3-oxotetradecanoyl-CoA), EC 1.1.1.35
   (S)-3-Hydroxytetradecanoyl-CoA + NAD+ => 3-Oxotetradecanoyl-CoA + H+ + NADH  (cytosol)
   Genes: WP_091590628.1

36. Acetyl-CoA C-acyltransferase (tetradecanoyl-CoA) (r), EC 2.3.1.9
   Acetyl-CoA + Tetradecanoyl-CoA (n-C14:0CoA) <=> 3-Oxohexadecanoyl-CoA + CoA  (cytosol)
   Genes: WP_091593531.1 or WP_091594009.1

37. 3-hydroxyacyl-CoA dehydrogenase (3-oxohexadecanoyl-CoA), EC 1.1.1.35
   3-Oxohexadecanoyl-CoA + H+ + NADH <=> (S)-3-Hydroxyhexadecanoyl-CoA + NAD+  (cytosol)
   Genes: WP_091590628.1 or WP_091595558.1

38. 3-hydroxyacyl-CoA dehydrogenase (3-oxohexadecanoyl-CoA), EC 1.1.1.35
   (S)-3-Hydroxyhexadecanoyl-CoA + NAD+ => 3-Oxohexadecanoyl-CoA + H+ + NADH  (cytosol)
   Genes: WP_091590628.1

39. Acetyl-CoA acyltransferase (hexadecanoyl-CoA), (r)
   3-Oxooctadecanoyl-CoA + CoA <=> Acetyl-CoA + Palmitoyl-CoA (n-C16:0CoA)  (cytosol)
   Genes: WP_091593531.1 or WP_091594009.1

40. Acetyl-CoA carboxylase, EC 6.4.1.2
   Acetyl-CoA + ATP + Bicarbonate => ADP + H+ + Malonyl-CoA + Phosphate  (cytosol)

41. Malonyl-CoA-ACP transacylase, EC 2.3.1.86
   Acyl carrier protein + Malonyl-CoA <=> CoA + Malonyl-[acyl-carrier protein]  (cytosol)
   Genes: WP_091596204.1

42. Beta-ketoacyl-ACP synthase, EC 2.3.1.86
   Acetyl-ACP + H+ + Malonyl-[acyl-carrier protein] => Acyl carrier protein + Acetoacetyl-ACP + CO2  (cytosol)
   Genes: WP_091589011.1

43. Acetyl-CoA ACP transacylase, EC 2.3.1.86
   Acyl carrier protein + Acetyl-CoA <=> Acetyl-ACP + CoA  (cytosol)
   Genes: WP_091589011.1

44. Beta-ketoacyl-ACP synthase (2), EC 2.3.1.180
   Acetyl-CoA + H+ + Malonyl-[acyl-carrier protein] => Acetoacetyl-ACP + CO2 + CoA  (cytosol)
   Genes: WP_091589011.1

45. 3-hydroxy-myristoyl-ACP synthesis
   Dodecanoyl-ACP (n-C12:0ACP) + 2 H+ + Malonyl-[acyl-carrier protein] + NADPH => (R)-3-Hydroxytetradecanoyl-[acyl-carrier protein] + Acyl carrier protein + CO2 + NADP+  (cytosol)
   Genes: WP_091589011.1 and WP_091595470.1

46. Malonyl-ACP decarboxylase, EC 4.1.1.87
   H+ + Malonyl-[acyl-carrier protein] => Acetyl-ACP + CO2  (cytosol)
   Genes: WP_091589011.1

47. Acetyl-CoA C-acyltransferase (decanoyl-CoA) (r), EC 2.3.1.9
   3-Oxododecanoyl-CoA + CoA => Acetyl-CoA + Decanoyl-CoA (n-C10:0CoA)  (cytosol)
   Genes: WP_091593531.1 or WP_091594009.1

48. 3-hydroxyacyl-CoA dehydrogenase (3-oxododecanoyl-CoA), EC 1.1.1.35
   3-Oxododecanoyl-CoA + H+ + NADH <=> (S)-3-Hydroxydodecanoyl-CoA + NAD+  (cytosol)
   Genes: WP_091590628.1 or WP_091595558.1

49. 3-hydroxyacyl-CoA dehydrogenase (3-oxododecanoyl-CoA), EC 1.1.1.35
   (S)-3-Hydroxydodecanoyl-CoA + NAD+ => 3-Oxododecanoyl-CoA + H+ + NADH  (cytosol)
   Genes: WP_091590628.1

50. 3-hydroxyacyl-CoA dehydrogenase (3-oxooctadecanoyl-CoA), peroxisomal, EC 1.1.1.35
   3-Oxooctadecanoyl-CoA + H+ + NADH <=> (S)-3-Hydroxyoctadecanoyl-CoA + NAD+  (cytosol)
   Genes: WP_091590628.1 or WP_091595558.1

51. 3-hydroxyacyl-CoA dehydrogenase (3-oxooctadecanoyl-CoA), EC 1.1.1.35
   (S)-3-Hydroxyoctadecanoyl-CoA + NAD+ => 3-Oxooctadecanoyl-CoA + H+ + NADH  (cytosol)
   Genes: WP_091590628.1